XMP biosynthesis via salvage pathway in Paenibacillus macerans

Class: Purine metabolism. Proteins placed by automatic annotation (unreviewed entries).

Sub-pathway: XMP from xanthine
Step 1 of 1: xanthine phosphoribosyltransferase (EC 2.4.2.22). Genes: xpt (DJ90_2101, A0A090ZPK1), xpt (DJ90_4241, A0A090ZR03)
  XMP + diphosphate = xanthine + 5-phospho-alpha-D-ribose 1-diphosphate [RHEA:10800]
